# Carbapenem biosynthesis - Ideonella dechloratans
KEGG pathway idc00332
Organism: Ideonella dechloratans (Prokaryotes > Bacteria > Betaproteobacteria > Ideonella)
Derived from the reference map by orthology, which does not show that the pathway is active here.
Class: Metabolism > Biosynthesis of other secondary metabolites

[Reactions]
* L-Glutamate => L-Glutamyl 5-phosphate. ATP + L-Glutamate <=> ADP + L-Glutamyl 5-phosphate (R00239, EC 2.7.2.11). Catalysed by glutamate 5-kinase: proB (LRM40_14045).
* L-Glutamyl 5-phosphate => L-Glutamate 5-semialdehyde. L-Glutamate 5-semialdehyde + Orthophosphate + NADP+ <=> L-Glutamyl 5-phosphate + NADPH + H+ (R03313, EC 1.2.1.41). Catalysed by glutamate-5-semialdehyde dehydrogenase: LRM40_16085.
